Organism: Staphylococcus rostri. Proteins placed by automatic annotation (unreviewed entries).

Sub-pathway: D-alanine from L-alanine
Step 1 of 1: alanine racemase (EC 5.1.1.1). Genes: alr (CD122_05895, A0A2K3YR96)
  L-alanine = D-alanine [RHEA:20249]

Pathway: D-alanine biosynthesis (amino-acid biosynthesis) in Staphylococcus rostri.
